Phospholipid metabolism in Streptomyces cahuitamycinicus

Class: Lipid metabolism. Proteins placed by automatic annotation (unreviewed entries).

Member: CDP-diacylglycerol--glycerol-3-phosphate 1-phosphatidyltransferase (EC 2.7.8.5). Genes: pgsA (C1J00_35345, A0A2N8TFB7)
  a CDP-1,2-diacyl-sn-glycerol + sn-glycerol 3-phosphate = a 1,2-diacyl-sn-glycero-3-phospho-(1'-sn-glycero-3'-phosphate) + CMP + H(+) [RHEA:12593]
Other members. Genes: C1J00_16765 (A0A2N8TPZ8)
